# Cell wall organisation > hemicellulose > xyloglucan > modification and degradation > xyloglucan O-acetyltransferase (AXY4)

Organism: Aquilegia oxysepala
Source: MapMan bin assignment (PLAZA 5.0)

Genes assigned to this bin (1):
- Aqoxy3G03070

Identifier: 21.2.1.2.2
Parent bin: Cell wall organisation > hemicellulose > xyloglucan > modification and degradation
